Pyruvate metabolism in Streptosporangium amethystogenes NRRL B 2639
Subsystem of EMBL GEMs Streptosporangium amethystogenes NRRL B 2639, a genome-scale metabolic model of Streptosporangium amethystogenes NRRL B 2639. It holds 11 reactions and 15 genes.
The model file names no subsystems; reactions are grouped by the subsystem or pathway that their identifiers have in BiGG, VMH, KEGG or MetaCyc, so a group may be only a fragment of its pathway.

1. Acetate kinase (ACKr), EC 2.7.2.15
   Acetate + ATP ⇌ Acetyl phosphate + ADP  (cytosol)
   Genes: WP_030912116.1 or WP_030913510.1

2. Phosphotransacetylase (PTAr), EC 2.3.1.8
   Acetyl-CoA + Phosphate ⇌ Acetyl phosphate + Coenzyme A  (cytosol)
   Genes: WP_030913513.1

3. Acetyl-CoA synthetase (ACS), EC 6.2.1.1
   Acetate + ATP + Coenzyme A → Acetyl-CoA + AMP + Diphosphate  (cytosol)
   Genes: WP_037969476.1 or WP_051753480.1

4. Acetaldehyde dehydrogenase (acetylating) (ACALD), EC 1.2.1.10
   Acetaldehyde + Coenzyme A + Nicotinamide adenine dinucleotide ⇌ Acetyl-CoA + H+ + Nicotinamide adenine dinucleotide - reduced  (cytosol)
   Genes: WP_030912435.1 or WP_051751553.1

5. Aldose reductase (acetol) (ALR3)
   Acetol + H+ + Nicotinamide adenine dinucleotide phosphate - reduced → (S)-Propane-1,2-diol + Nicotinamide adenine dinucleotide phosphate  (cytosol)

6. Lactate racemase (LacR), EC 5.1.2.1
   L-Lactate ⇌ D-Lactate  (cytosol)

7. D-Lactaldehyde NAD+ oxidoreductase (glutathione-formylating) (LALDO)
   Reduced glutathione + D-Lactaldehyde + Nicotinamide adenine dinucleotide ⇌ H+ + (R)-S-Lactoylglutathione + Nicotinamide adenine dinucleotide - reduced  (cytosol)
   Genes: WP_030904367.1 or WP_030923305.1

8. Oxaloacetate decarboxylase (OAADC), EC 4.1.1.3
   H+ + Oxaloacetate → CO2 + Pyruvate  (cytosol)
   Genes: WP_030924867.1 or WP_084195245.1

9. Pyruvate decarboxylase (PYRDC), EC 4.1.1.1
   H+ + Pyruvate → Acetaldehyde + CO2  (cytosol)
   Genes: WP_030913936.1

10. Alcohol dehydrogenase  reverse rxn  acetaldehyde   ethanol (ALCD2ir), EC 1.1.1.71
   Acetaldehyde + H+ + Nicotinamide adenine dinucleotide - reduced → Ethanol + Nicotinamide adenine dinucleotide  (cytosol)
   Genes: WP_030908383.1 or WP_030915242.1

11. Alcohol dehydrogenase (ethanol) (ALCD2x), EC 1.1.1.71
   Ethanol + Nicotinamide adenine dinucleotide ⇌ Acetaldehyde + H+ + Nicotinamide adenine dinucleotide - reduced  (cytosol)
   Genes: WP_030904367.1 or WP_030908383.1 or WP_030911808.1 or WP_030913936.1 or WP_030915242.1

Genes: WP_030912435.1, WP_051751553.1, WP_030912116.1, WP_030913510.1, WP_037969476.1, WP_051753480.1, WP_030908383.1, WP_030915242.1, WP_030904367.1, WP_030911808.1, WP_030913936.1, WP_030923305.1, WP_030924867.1, WP_084195245.1, WP_030913513.1